Organism: Capsicum annuum
Source: MapMan bin assignment (PLAZA 5.0)

Genes assigned to this bin (2):
- CAN.G1076.10
- CAN.G710.49

MapMan bin: Cell cycle organisation > mitosis and meiosis > meiotic recombination > meiotic crossover > class II interference-insensitive crossover pathway > MUS81-independent pathway > endonuclease (FAN1)
Identifier: 13.3.5.5.2.2.1
Parent bin: Cell cycle organisation > mitosis and meiosis > meiotic recombination > meiotic crossover > class II interference-insensitive crossover pathway > MUS81-independent pathway
